Protein homeostasis > protein quality control > Hsp90 chaperone system > Hsp90-co-chaperone (SGT1)
Beta vulgaris subsp. vulgaris, MapMan bin assignment (MapMan store resource 534)

Identifier: 19.1.6.3
Parent bin: Protein homeostasis > protein quality control > Hsp90 chaperone system

Genes assigned to this bin (1):
- bv3_053080_yynm
